Organism: Triticum aestivum
Source: MapMan bin assignment (PLAZA 5.0)

Steroid 22-alpha-hydroxylase (7):
LOC123059596, LOC123066933, LOC123075890, LOC123076675, LOC123085252, LOC123092868, LOC123098154

Steroid 3-dehydrogenase (3):
- LOC123103027 (cytochrome P450 90A4)
- LOC123111228 (cytochrome P450 90A4)
- LOC123120303 (cytochrome P450 90A4)

Steroid 5-alpha-reductase (3):
- LOC123058793 (steroid 5-alpha-reductase DET2)
- LOC123065935 (steroid 5-alpha-reductase DET2)
- LOC123074984 (steroid 5-alpha-reductase DET2-like)

3-epi-6-deoxocathasterone 23-monooxygenase (3):
LOC123060342 LOC123068874 LOC123077398

6-deoxocastasterone 6-oxidase (14):
- LOC123048179 (cytochrome P450 85A1-like)
- LOC123038724 (cytochrome P450 85A1-like)
- LOC123048178 (cytochrome P450 85A1-like)
- LOC123050998 (cytochrome P450 85A1)
- LOC123043102 (cytochrome P450 85A1)
- LOC123039913 (cytochrome P450 85A1-like)
- LOC123039915 (cytochrome P450 85A1-like)
- LOC123043103 (cytochrome P450 85A1)
- LOC123184190 (cytochrome P450 85A1)
- LOC123051001 (cytochrome P450 85A1)
- LOC123186956 (cytochrome P450 85A1)
- LOC123186954 (cytochrome P450 85A1)
- TraesCS2A03G0029100
- LOC123051000 (cytochrome P450 85A1)

MapMan bin: Phytohormone action > brassinosteroid > biosynthesis
Identifier: 11.3.1
Parent bin: Phytohormone action > brassinosteroid
Child terms with annotated genes: Phytohormone action > brassinosteroid > biosynthesis > steroid 22-alpha-hydroxylase (DWF4) (7); Phytohormone action > brassinosteroid > biosynthesis > steroid 3-dehydrogenase (CPD) (3); Phytohormone action > brassinosteroid > biosynthesis > steroid 5-alpha-reductase (DET2) (3); Phytohormone action > brassinosteroid > biosynthesis > 3-epi-6-deoxocathasterone 23-monooxygenase (3); Phytohormone action > brassinosteroid > biosynthesis > 6-deoxocastasterone 6-oxidase (BR6OX) (14)
